Organism: Vanilla planifolia
Source: MapMan bin assignment (PLAZA 5.0)

Terpenoids (69):
HPP92_001661, HPP92_026609, HPP92_025411, HPP92_024358, HPP92_023787, HPP92_022234, HPP92_023582, HPP92_016649, HPP92_015818, HPP92_007316, HPP92_009073, HPP92_003465, HPP92_023577, HPP92_024356, HPP92_020400, HPP92_023137, HPP92_015926, HPP92_001468, HPP92_020877, HPP92_013689, HPP92_018901, HPP92_028451, HPP92_023574, HPP92_027021, HPP92_023136,
HPP92_019867, HPP92_015168, HPP92_023793, HPP92_015134, HPP92_003845, HPP92_018843, HPP92_006323, HPP92_011125, HPP92_004191, HPP92_009060, HPP92_020860, HPP92_023586, HPP92_002245, HPP92_020889, HPP92_010971, HPP92_014714, HPP92_015130, HPP92_026135, HPP92_020591, HPP92_024845, HPP92_022605, HPP92_000177, HPP92_023788, HPP92_003715, HPP92_003721,
HPP92_004862, HPP92_007695, HPP92_024552, HPP92_027488, HPP92_003848, HPP92_019571, HPP92_003369, HPP92_024846, HPP92_018833, HPP92_005452, HPP92_021861, HPP92_027883, HPP92_020222, HPP92_006808, HPP92_000723, HPP92_017804, HPP92_021835, HPP92_026971, HPP92_027029

Phenolics (48):
HPP92_003008, HPP92_003641, HPP92_003642, HPP92_004797, HPP92_006690, HPP92_007441, HPP92_007444, HPP92_007445, HPP92_007589, HPP92_007946, HPP92_008048, HPP92_008607, HPP92_009352, HPP92_009599, HPP92_009672, HPP92_010485, HPP92_010973, HPP92_014699, HPP92_015230, HPP92_015591, HPP92_016125, HPP92_016516, HPP92_016517, HPP92_016527, HPP92_017411,
HPP92_019900, HPP92_020026, HPP92_020710, HPP92_020759, HPP92_021022, HPP92_021023, HPP92_021163, HPP92_022430, HPP92_022673, HPP92_022674, HPP92_022675, HPP92_022677, HPP92_023022, HPP92_023283, HPP92_024919, HPP92_024920, HPP92_025697, HPP92_025959, HPP92_025992, HPP92_027255, HPP92_027548, HPP92_027635, HPP92_027636

Betaines (2):
HPP92_010297, HPP92_010830

MapMan bin: Secondary metabolism
Identifier: 9
Child terms with annotated genes: Secondary metabolism > terpenoids (69); Secondary metabolism > phenolics (48); Secondary metabolism > betaines (2)
